Acinetobacter sp. TR3

Carbohydrate-active enzymes of this genome, by CAZy family (locus or protein name [GenBank protein]).
Taxonomy ID: 3003392
Lineage: cellular organisms; Bacteria; Pseudomonadati; Pseudomonadota; Gammaproteobacteria; Moraxellales; Moraxellaceae; Acinetobacter; unclassified Acinetobacter
Glycoside Hydrolases (GH) in 13 proteins; GlycosylTransferases (GT) in 22 proteins; Carbohydrate Esterases (CE) in 2 proteins; Carbohydrate-Binding Modules (CBM) in 4 proteins

GH3 (1): O1449_13300 (NagZ) [WAU76226.1]
GH23 (4): O1449_00835 [WAU76805.1]; O1449_10815 [WAU75780.1]; O1449_10830 [WAU75783.1]; O1449_02475 [WAU78052.1]
GH23+CBM50+CBM50+CBM50+CBM50+CBM50+CBM50+CBM50+CBM50 (1): O1449_04640 [WAU77483.1]
GH25 (1): O1449_00900 [WAU76814.1]
GH103 (2): O1449_15565 [WAU76630.1]; O1449_06505 (MltB) [WAU77803.1]
GH108 (1): O1449_12270 [WAU76041.1]
GHnc (2): O1449_10055 (MltG) [WAU75643.1]; O1449_06500 [WAU77802.1]
GT2 (4): O1449_14205 [WAU76393.1]; O1449_12165 [WAU76020.1]; O1449_03840 (PgaC) [WAU77335.1]; O1449_14250 [WAU76402.1]
GT4 (4): O1449_14200 [WAU76392.1]; O1449_14230 [WAU76398.1]; O1449_14195 [WAU76391.1]; O1449_00330 [WAU76721.1]
GT6 (1): O1449_12180 [WAU76023.1]
GT19 (1): O1449_07755 (LpxB) [WAU75218.1]
GT25 (3): O1449_12195 [WAU76026.1]; O1449_12185 [WAU76024.1]; O1449_12200 [WAU76027.1]
GT28 (1): O1449_14915 (MurG) [WAU76512.1]
GT30 (1): O1449_14800 [WAU76490.1]
GT51 (3): O1449_08510 (MrcB) [WAU75359.1]; O1449_14335 (PonA) [WAU76417.1]; O1449_04150 (MtgA) [WAU77389.1]
GT119 (2): O1449_01145 (FtsW) [WAU76861.1]; O1449_06510 (RodA) [WAU77804.1]
GTnc (2): O1449_00325 [WAU76720.1]; O1449_12175 [WAU76022.1]
CE4+GH153 (1): O1449_03835 (PgaB) [WAU77334.1]
CE11 (1): O1449_14885 (LpxC) [WAU76506.1]
CBM13 (1): O1449_05435 [WAU77617.1]
CBM50 (2): O1449_00740 [WAU76794.1]; O1449_05510 [WAU77632.1]